# Sulfur relay system - Anaplasma phagocytophilum HZ
KEGG pathway aph04122
Organism: Anaplasma phagocytophilum HZ (Prokaryotes > Bacteria > Alphaproteobacteria > Anaplasma)
Genes are placed on KEGG's reference pathway by orthology. The organism may not use every step.
Class: Genetic Information Processing > Folding, sorting and degradation

Genes:
iscS (APH_0674): cysteine desulfurase [K04487; EC 2.8.1.7]
APH_0673: rrf2 family protein/cysteine desulfurase [K04487; EC 2.8.1.7]
trmU (APH_0910): tRNA (5-methylaminomethyl-2-thiouridylate)-methyltransferase [K00566; EC 2.8.1.13]
thiS (APH_0069): thiamine biosynthesis protein ThiS [K03154]
